Cysteine biosynthesis in Flavihumibacter rivuli IMCC34838

Genome GCF_018595685.2 (Bacteroidota); 6 of 8 orthologous groups present.

- CysN, Sulfate adenylyltransferase large subunit (COG2895; EC 2.7.7.4): KJS94_RS04560 (WP_214446132.1, 415 aa)
  sulfate + ATP + H(+) = adenosine 5'-phosphosulfate + diphosphate
- CysH, Phosphoadenylyl sulfate (PAPS) reductase (COG0175; EC 1.8.4.8): KJS94_RS04540 (WP_239804292.1, 235 aa), KJS94_RS04545 (WP_256450000.1, 291 aa)
  [thioredoxin]-disulfide + sulfite + adenosine 3',5'-bisphosphate + 2 H(+) = [thioredoxin]-dithiol + 3'-phosphoadenylyl sulfate
- CysJ, Sulfite reductase alpha subunit (flavoprotein) (COG0369; EC 1.8.1.2): KJS94_RS04510 (WP_214446123.1, 620 aa)
  hydrogen sulfide + 3 NADP(+) + 3 H2O = sulfite + 3 NADPH + 4 H(+)
- CysI, Sulfite reductase beta subunit (hemoprotein) (COG0155; EC 1.8.1.2): KJS94_RS04515 (WP_214446124.1, 572 aa)
  hydrogen sulfide + 3 NADP(+) + 3 H2O = sulfite + 3 NADPH + 4 H(+)
- CysE, Serine acetyltransferase (COG1045; EC 2.3.1.30): KJS94_RS04530 (WP_214446127.1, 270 aa)
  L-serine + acetyl-CoA = O-acetyl-L-serine + CoA
- CysK, Cysteine synthase (COG0031; EC 2.5.1.47): KJS94_RS00885 (WP_214446874.1, 453 aa), KJS94_RS04065 (WP_214446043.1, 293 aa), KJS94_RS04535 (WP_214446128.1, 303 aa)
  O-acetyl-L-serine + hydrogen sulfide = L-cysteine + acetate
Not found in this genome: MET3 (COG2046), CysC (COG0529)
